Oxidative phosphorylation in Flavimobilis soli

Class: Energy metabolism. Proteins placed by automatic annotation (unreviewed entries).

Member: cytochrome-c oxidase (EC 7.1.1.9). Genes: ATL41_0135 (A0A2A9EB02)
  4 Fe(II)-[cytochrome c] + O2 + 8 H(+)(in) = 4 Fe(III)-[cytochrome c] + 2 H2O + 4 H(+)(out) [RHEA:11436]
